Organism: Eucalyptus grandis
Source: MapMan bin assignment (MapMan 3, Phytozome 201) (part 2 of 2)

Receptor kinases, continued:
LOC104428330, LOC104428331, LOC104428373, LOC104428564, LOC104428567, LOC104428571, LOC104428611, LOC104428650, LOC104428669, LOC104428894, LOC104428973, LOC104429034, LOC104429035, LOC104429055, LOC104429110, LOC104429191, LOC104429269, LOC104429301, LOC104429303, LOC104429314, LOC104429316, LOC104429317, LOC104429318, LOC104429346, LOC104429347,
LOC104429364, LOC104429365, LOC104429409, LOC104429424, LOC104429479, LOC104429561, LOC104429627, LOC104429679, LOC104429746, LOC104429750, LOC104429861, LOC104429942, LOC104429949, LOC104429962, LOC104429978, LOC104430144, LOC104430149, LOC104430205, LOC104430207, LOC104430221, LOC104430222, LOC104430328, LOC104430329, LOC104430470, LOC104430479,
LOC104430593, LOC104430597, LOC104430687, LOC104430812, LOC104431253, LOC104431257, LOC104431399, LOC104431911, LOC104432400, LOC104432560, LOC104432656, LOC104432773, LOC104432945, LOC104433238, LOC104433304, LOC104433335, LOC104433399, LOC104433519, LOC104433520, LOC104433715, LOC104433809, LOC104434067, LOC104434151, LOC104434155, LOC104434165,
LOC104434180, LOC104434234, LOC104434236, LOC104434257, LOC104434260, LOC104434262, LOC104434264, LOC104434267, LOC104434274, LOC104434279, LOC104434280, LOC104434383, LOC104434441, LOC104434443, LOC104434494, LOC104434541, LOC104434547, LOC104434558, LOC104434575, LOC104434669, LOC104434765, LOC104434769, LOC104434770, LOC104434771, LOC104434812,
LOC104434819, LOC104434870, LOC104435060, LOC104435300, LOC104435473, LOC104435486, LOC104435490, LOC104435516, LOC104435549, LOC104435550, LOC104435654, LOC104435656, LOC104435657, LOC104435658, LOC104435659, LOC104436018, LOC104436117, LOC104436119, LOC104436121, LOC104436129, LOC104436226, LOC104436227, LOC104436304, LOC104436397, LOC104436532,
LOC104436556, LOC104436557, LOC104436558, LOC104436559, LOC104436563, LOC104436650, LOC104436743, LOC104436809, LOC104436983, LOC104437028, LOC104437030, LOC104437041, LOC104437042, LOC104437043, LOC104437044, LOC104437274, LOC104437300, LOC104437411, LOC104437663, LOC104437668, LOC104437669, LOC104437688, LOC104437784, LOC104437806, LOC104437849,
LOC104437893, LOC104437896, LOC104437902, LOC104438201, LOC104438289, LOC104438396, LOC104438417, LOC104438484, LOC104438600, LOC104438604, LOC104438655, LOC104438728, LOC104438838, LOC104438840, LOC104438847, LOC104438884, LOC104438940, LOC104438943, LOC104438944, LOC104438986, LOC104439042, LOC104439051, LOC104439100, LOC104439223, LOC104439264,
LOC104439268, LOC104439289, LOC104439392, LOC104439562, LOC104439601, LOC104439602, LOC104439615, LOC104439632, LOC104439687, LOC104439708, LOC104439832, LOC104439842, LOC104439852, LOC104439863, LOC104439874, LOC104439918, LOC104440005, LOC104440013, LOC104440029, LOC104440044, LOC104440055, LOC104440095, LOC104440100, LOC104440101, LOC104440117,
LOC104440137, LOC104440186, LOC104440297, LOC104440324, LOC104440437, LOC104440532, LOC104440541, LOC104440542, LOC104440547, LOC104440552, LOC104440553, LOC104440555, LOC104440556, LOC104440572, LOC104440588, LOC104440594, LOC104440682, LOC104440808, LOC104440858, LOC104440859, LOC104440860, LOC104440997, LOC104441004, LOC104441034, LOC104441118,
LOC104441133, LOC104441134, LOC104441135, LOC104441138, LOC104441139, LOC104441143, LOC104441144, LOC104441164, LOC104441170, LOC104441171, LOC104441225, LOC104441440, LOC104441547, LOC104441614, LOC104441685, LOC104441765, LOC104441872, LOC104442009, LOC104442117, LOC104442122, LOC104442291, LOC104442293, LOC104442311, LOC104442337, LOC104442507,
LOC104442520, LOC104442522, LOC104442589, LOC104442654, LOC104442696, LOC104442697, LOC104442698, LOC104442699, LOC104442711, LOC104442727, LOC104442730, LOC104442733, LOC104442734, LOC104442736, LOC104442737, LOC104442758, LOC104442762, LOC104442763, LOC104442771, LOC104442994, LOC104443032, LOC104443039, LOC104443040, LOC104443042, LOC104443047,
LOC104443097, LOC104443517, LOC104443697, LOC104443726, LOC104443964, LOC104444170, LOC104444171, LOC104444367, LOC104444382, LOC104444445, LOC104444860, LOC104444861, LOC104444862, LOC104444864, LOC104444865, LOC104444895, LOC104445058, LOC104445059, LOC104445060, LOC104445062, LOC104445148, LOC104445153, LOC104445250, LOC104445253, LOC104445354,
LOC104445356, LOC104445468, LOC104445487, LOC104445488, LOC104445489, LOC104445491, LOC104445493, LOC104445498, LOC104445511, LOC104445542, LOC104445644, LOC104445645, LOC104445659, LOC104445665, LOC104445695, LOC104445750, LOC104445751, LOC104445752, LOC104445753, LOC104445755, LOC104445757, LOC104445883, LOC104445906, LOC104445909, LOC104445913,
LOC104445930, LOC104445969, LOC104445970, LOC104445973, LOC104445985, LOC104445993, LOC104446004, LOC104446005, LOC104446006, LOC104446156, LOC104446222, LOC104446227, LOC104446228, LOC104446262, LOC104446359, LOC104446395, LOC104446457, LOC104446468, LOC104446500, LOC104446579, LOC104446727, LOC104446735, LOC104446756, LOC104446764, LOC104446769,
LOC104446802, LOC104447030, LOC104447034, LOC104447043, LOC104447048, LOC104447052, LOC104447056, LOC104447065, LOC104447074, LOC104447075, LOC104447077, LOC104447113, LOC104447256, LOC104447347, LOC104447383, LOC104447401, LOC104447403, LOC104447404, LOC104447405, LOC104447406, LOC104447409, LOC104447412, LOC104447414, LOC104447420, LOC104447421,
LOC104447427, LOC104447435, LOC104447436, LOC104447457, LOC104447463, LOC104447465, LOC104447468, LOC104447471, LOC104447475, LOC104447479, LOC104447482, LOC104447483, LOC104447540, LOC104447548, LOC104447598, LOC104447601, LOC104447622, LOC104447632, LOC104447633, LOC104447636, LOC104447638, LOC104447645, LOC104447646, LOC104447654, LOC104447655,
LOC104447656, LOC104447661, LOC104447662, LOC104447663, LOC104447666, LOC104447723, LOC104447817, LOC104447852, LOC104447853, LOC104447855, LOC104447867, LOC104447958, LOC104448094, LOC104448280, LOC104448372, LOC104448374, LOC104448376, LOC104448471, LOC104448538, LOC104448540, LOC104448576, LOC104448579, LOC104448697, LOC104448721, LOC104448802,
LOC104448971, LOC104449000, LOC104449019, LOC104449038, LOC104449063, LOC104449097, LOC104449099, LOC104449155, LOC104449212, LOC104449213, LOC104449255, LOC104449436, LOC104449445, LOC104449446, LOC104449617, LOC104449665, LOC104449727, LOC104449729, LOC104449832, LOC104449936, LOC104450025, LOC104450032, LOC104450085, LOC104450173, LOC104450179,
LOC104450377, LOC104450559, LOC104450560, LOC104450649, LOC104450670, LOC104450674, LOC104450734, LOC104450751, LOC104450779, LOC104450792, LOC104450873, LOC104451000, LOC104451008, LOC104451009, LOC104451012, LOC104451099, LOC104451109, LOC104451114, LOC104451131, LOC104451132, LOC104451134, LOC104451186, LOC104451187, LOC104451246, LOC104451255,
LOC104451291, LOC104451299, LOC104451385, LOC104451388, LOC104451390, LOC104451397, LOC104451484, LOC104451485, LOC104451486, LOC104451490, LOC104451495, LOC104451553, LOC104451555, LOC104451556, LOC104451578, LOC104451591, LOC104451674, LOC104451710, LOC104451714, LOC104451731, LOC104451741, LOC104451744, LOC104451745, LOC104451749, LOC104451754,
LOC104451759, LOC104451790, LOC104451798, LOC104451801, LOC104451805, LOC104451806, LOC104451828, LOC104451834, LOC104451835, LOC104451836, LOC104451837, LOC104451840, LOC104451845, LOC104451853, LOC104451854, LOC104451887, LOC104451892, LOC104451895, LOC104451896, LOC104451900, LOC104451918, LOC104451920, LOC104451922, LOC104451933, LOC104451939,
LOC104451941, LOC104451944, LOC104451963, LOC104451972, LOC104451973, LOC104451977, LOC104451983, LOC104451984, LOC104452030, LOC104452031, LOC104452032, LOC104452034, LOC104452037, LOC104452088, LOC104452093, LOC104452161, LOC104452274, LOC104452277, LOC104452298, LOC104452300, LOC104452342, LOC104452350, LOC104452385, LOC104452386, LOC104452552,
LOC104452592, LOC104452815, LOC104452893, LOC104452895, LOC104452938, LOC104452939, LOC104452985, LOC104453019, LOC104453022, LOC104453034, LOC104453141, LOC104453182, LOC104453290, LOC104453427, LOC104453490, LOC104453587, LOC104453605, LOC104453638, LOC104453653, LOC104453665, LOC104453816, LOC104453831, LOC104454310, LOC104454332, LOC104454622,
LOC104454708, LOC104454939, LOC104455043, LOC104455044, LOC104455068, LOC104455073, LOC104455123, LOC104455149, LOC104455152, LOC104455163, LOC104455166, LOC104455169, LOC104455170, LOC104455173, LOC104455175, LOC104455177, LOC104455201, LOC104455205, LOC104455207, LOC104455208, LOC104455215, LOC104455220, LOC104455223, LOC104455256, LOC104455285,
LOC104455331, LOC104455342, LOC104455353, LOC104455423, LOC104455436, LOC104455453, LOC104455463, LOC104455521, LOC104455531, LOC104455551, LOC104455552, LOC104455556, LOC104455573, LOC104455638, LOC104455673, LOC104455679, LOC104455701, LOC104455704, LOC104455714, LOC104455852, LOC104455873, LOC104455879, LOC104455899, LOC104455900, LOC104455903,
LOC104455905, LOC104455919, LOC104455927, LOC104455932, LOC104455968, LOC104456028, LOC104456032, LOC104456064, LOC104456541, LOC104456549, LOC104456586, LOC104456626, LOC104456642, LOC104456653, LOC104457058, LOC108953960, LOC108953972, LOC108954034, LOC108954038, LOC108954558, LOC108955936, LOC108956318, LOC108956766, LOC108956776, LOC108956817,
LOC108956907, LOC108956918, LOC108957060, LOC108957345, LOC108957576, LOC108957825, LOC108958117, LOC108958301, LOC108958967, LOC108959120, LOC108959421, LOC108959439, LOC108959593, LOC108959944, LOC108960307, LOC108960308, LOC108960309, LOC108960869, LOC120286528, LOC120292091, LOC120292096, LOC120294946, XM_030623725.1, XM_030625141.1, XM_030625230.1,
XM_030625277.1, XM_030626790.1, XM_030627080.1, XM_030632453.1, XM_030633947.1, XM_030634578.1, XM_030636141.1, XM_030636447.1, XM_030637209.1, XM_030637522.1, XM_030637889.1, XM_030638119.1, XM_030638759.1, XM_030638855.1, XM_030639350.1, XM_030639917.1, XM_030640353.1, XM_030643443.1, XM_030644185.1, XM_030644546.1, XM_030647474.1, XM_030648268.1, XM_030649892.1, XM_030652805.1, XM_030654143.1,
XM_030654277.1, XM_030654960.1

Calcium (275):
LOC104427715, LOC104439982, LOC104445710, LOC104440313, LOC104415437, EUGRSUZ_H00512, LOC104414537, LOC104424693, LOC104436176, LOC104437449, LOC104437841, LOC104415297, EUGRSUZ_C03037, LOC104418333, LOC104449262, EUGRSUZ_J00581, LOC104457217, LOC104449707, LOC104422137, LOC104430483, XM_030652018.1, LOC104444452, XM_030645765.1, LOC104450468, LOC104435977,
EUGRSUZ_B03741, LOC104437728, LOC104448722, EUGRSUZ_K02010, LOC104433039, LOC104432544, LOC104428541, LOC104441666, LOC104414333, EUGRSUZ_E02975, LOC104447329, EUGRSUZ_E03487, LOC104446722, EUGRSUZ_E03152, LOC104446873, LOC104435672, EUGRSUZ_D00773, LOC108954411, LOC104433779, LOC104448875, LOC104430086, LOC104456846, LOC104452820, LOC104421771, XM_030635974.1,
LOC104422269, LOC104444982, LOC104414504, LOC104451997, EUGRSUZ_C03043, LOC104449719, LOC104450178, LOC104428600, EUGRSUZ_L03014, EUGRSUZ_L01893, LOC104448815, EUGRSUZ_C00372, LOC104442236, XM_030634587.1, EUGRSUZ_E01517, LOC104421816, LOC120285855, LOC104441166, LOC104426918, LOC104436461, XM_030628485.1, EUGRSUZ_H04360, LOC104422924, LOC104436294, XM_030622281.1,
LOC104414453, LOC104444416, EUGRSUZ_E03482, LOC104449960, LOC104424260, EUGRSUZ_H04361, LOC104421100, LOC104421901, LOC104442433, LOC104446669, LOC104415436, EUGRSUZ_B01029, LOC104450192, EUGRSUZ_L03089, EUGRSUZ_H04355, LOC104434928, EUGRSUZ_E03489, LOC104455778, LOC104422317, EUGRSUZ_F01188, EUGRSUZ_E04002, LOC104421886, LOC104450264, XM_030634339.1, LOC104441607,
LOC104428009, EUGRSUZ_F01193, LOC104430540, EUGRSUZ_E02371, EUGRSUZ_H00521, LOC104444306, LOC104415916, LOC104430862, LOC104437711, LOC104456242, LOC104434413, LOC104443359, EUGRSUZ_F00761, EUGRSUZ_K00454, LOC104427051, LOC104420231, LOC104448506, LOC104449984, LOC104450370, LOC104446874, LOC104427414, XM_030653700.1, LOC104448939, EUGRSUZ_C03035, XM_030648600.1,
LOC104416960, LOC104443604, LOC104417663, EUGRSUZ_D01503, LOC104454560, LOC104439857, LOC104426510, LOC104438573, EUGRSUZ_L01990, LOC104419385, LOC104424509, LOC104415434, EUGRSUZ_J02809, LOC104425658, LOC104417001, LOC104433326, LOC104416980, LOC104444629, XM_030654480.1, EUGRSUZ_E01956, LOC104422698, LOC104445609, LOC104433743, LOC104424692, EUGRSUZ_H00832,
EUGRSUZ_I02592, LOC104456347, LOC104421307, EUGRSUZ_K01718, EUGRSUZ_E02971, EUGRSUZ_E02343, LOC104446871, LOC104438419, EUGRSUZ_L03626, LOC104448064, LOC104443443, LOC104436036, LOC104443775, LOC104446843, LOC104451525, LOC104442192, EUGRSUZ_L03257, LOC104425529, LOC104441969, EUGRSUZ_H04359, XM_030644394.1, LOC104418579, LOC104445565, LOC104456207, LOC104445381,
LOC104425137, LOC104435776, LOC104443342, LOC104427249, LOC104444068, LOC104456475, XM_030648002.1, LOC104448503, LOC104416212, EUGRSUZ_A00448, LOC104424212, LOC104446729, LOC104424825, EUGRSUZ_L02421, LOC120285856, LOC104425625, XM_030632410.1, LOC104416222, LOC104445500, EUGRSUZ_L02979, LOC104454074, EUGRSUZ_C00095, EUGRSUZ_B01678, EUGRSUZ_K00047, EUGRSUZ_F00807,
LOC104450597, EUGRSUZ_C00025, EUGRSUZ_F02307, LOC104415460, EUGRSUZ_L00616, LOC104416990, EUGRSUZ_E03890, EUGRSUZ_E03471, EUGRSUZ_E01959, EUGRSUZ_H00515, LOC104432362, LOC104425335, EUGRSUZ_E02337, XM_030621893.1, LOC104423070, EUGRSUZ_H04243, LOC104453971, LOC104438270, EUGRSUZ_J02758, EUGRSUZ_C00094, LOC104428445, LOC104427717, EUGRSUZ_B01474, EUGRSUZ_D02666, EUGRSUZ_H04343,
LOC104437332, LOC104449715, LOC104440314, EUGRSUZ_H00527, LOC104447528, LOC104444060, LOC104449703, LOC104417661, XM_030647921.1, LOC104416220, EUGRSUZ_B00932, LOC104415439, LOC104449924, LOC104450408, EUGRSUZ_E02625, LOC104449018, EUGRSUZ_L00753, EUGRSUZ_L02022, LOC104430675, LOC104415239, XM_030637784.1, LOC104456349, LOC104433944, LOC104447313, LOC104419863,
LOC104424508, LOC104448505, EUGRSUZ_H00167, EUGRSUZ_H00522, LOC104419395, LOC104445567, LOC104436462, LOC104421200, LOC104441392, EUGRSUZ_A00106, EUGRSUZ_L01282, LOC104453488, EUGRSUZ_J03161, LOC104414746, LOC104416215, LOC104417659, LOC104418696, LOC104416970, EUGRSUZ_K00714, LOC104436550, LOC104448512, LOC104447947, EUGRSUZ_E02965, LOC104457291, LOC104442940

Phosphinositides (38):
- EUGRSUZ_D02140
- EUGRSUZ_G00449
- EUGRSUZ_G01110
- EUGRSUZ_K02976
- EUGRSUZ_L02369
- EUGRSUZ_L02782
- EUGRSUZ_L03231
- LOC104418130 (phosphatidylinositol 4-kinase beta 1)
- LOC104419580 (phosphoinositide phosphatase SAC6)
- LOC104419662 (transformation/transcription domain-associated protein)
- LOC104419801 (inositol-tetrakisphosphate 1-kinase 3)
- LOC104419961 (phosphatidylinositol 4-phosphate 5-kinase 7)
- LOC104421075 (phosphoinositide phospholipase C 2)
- LOC104421076 (phosphoinositide phospholipase C 2)
- LOC104421153 (nudix hydrolase 26, chloroplastic)
- LOC104422365 (phosphoinositide phospholipase C 2)
- LOC104422367 (phosphoinositide phospholipase C 2)
- LOC104422368 (phosphoinositide phospholipase C 2)
- LOC104422896 (1-phosphatidylinositol-3-phosphate 5-kinase FAB1B)
- LOC104422902 (phosphoinositide phosphatase SAC2)
- LOC104425400 (phosphatidylinositol 4-kinase gamma 8)
- LOC104432644 (phosphoinositide phospholipase C 4)
- LOC104433199 (nudix hydrolase 25)
- LOC104437951 (1-phosphatidylinositol-3-phosphate 5-kinase FAB1A)
- LOC104437959 (phosphoinositide phosphatase SAC3)
- LOC104438996 (phosphatidylinositol 4-phosphate 5-kinase 9)
- LOC104441344 (uncharacterized LOC104441344)
- LOC104443532 (inositol-tetrakisphosphate 1-kinase 1)
- LOC104444168 (phosphatidylinositol 4-phosphate 5-kinase 4)
- LOC104449538 (putative 1-phosphatidylinositol-3-phosphate 5-kinase FAB1D)
- LOC104452643 (phosphatidylinositol 4-kinase alpha 1)
- LOC104453721 (putative 1-phosphatidylinositol-3-phosphate 5-kinase FAB1C)
- LOC104454389 (phosphoinositide phospholipase C 2)
- LOC104454538 (phosphatidylinositol 4-phosphate 5-kinase 6)
- LOC104455721 (inositol 1,3,4-trisphosphate 5/6-kinase 4)
- XM_030633846.1
- XM_030635022.1
- XM_030639328.1

G-proteins (220):
EUGRSUZ_A00206, EUGRSUZ_A00207, EUGRSUZ_A00209, EUGRSUZ_A00323, EUGRSUZ_A00324, EUGRSUZ_A00325, EUGRSUZ_A00332, EUGRSUZ_A00334, EUGRSUZ_A00336, EUGRSUZ_A00337, EUGRSUZ_A00338, EUGRSUZ_A00339, EUGRSUZ_A00341, EUGRSUZ_A00342, EUGRSUZ_A00343, EUGRSUZ_A00344, EUGRSUZ_A00345, EUGRSUZ_C01293, EUGRSUZ_C01294, EUGRSUZ_C01297, EUGRSUZ_C03821, EUGRSUZ_C04170, EUGRSUZ_E01168, EUGRSUZ_E02646, EUGRSUZ_E02766,
EUGRSUZ_F00067, EUGRSUZ_F01198, EUGRSUZ_F03444, EUGRSUZ_G02485, EUGRSUZ_H00640, EUGRSUZ_I01219, EUGRSUZ_I01221, EUGRSUZ_I01471, EUGRSUZ_K01370, EUGRSUZ_K01566, EUGRSUZ_K01568, EUGRSUZ_K01722, EUGRSUZ_K01761, EUGRSUZ_K01766, EUGRSUZ_K01783, EUGRSUZ_K01980, EUGRSUZ_K02006, EUGRSUZ_K03429, EUGRSUZ_L01356, EUGRSUZ_L01396, EUGRSUZ_L01744, EUGRSUZ_L01745, EUGRSUZ_L01748, EUGRSUZ_L02065, EUGRSUZ_L02066,
EUGRSUZ_L02069, EUGRSUZ_L02718, EUGRSUZ_L02974, EUGRSUZ_L03330, EUGRSUZ_L03513, EUGRSUZ_L03554, LOC104415226, LOC104415826, LOC104415837, LOC104415851, LOC104417334, LOC104418193, LOC104418419, LOC104418795, LOC104418830, LOC104418995, LOC104419475, LOC104419576, LOC104419642, LOC104419717, LOC104420539, LOC104421360, LOC104421829, LOC104421903, LOC104422039,
LOC104422210, LOC104422375, LOC104422460, LOC104422498, LOC104422510, LOC104422786, LOC104422993, LOC104423097, LOC104423099, LOC104423117, LOC104423556, LOC104424319, LOC104424409, LOC104424636, LOC104425189, LOC104425645, LOC104425826, LOC104425833, LOC104425947, LOC104426381, LOC104426429, LOC104426658, LOC104426720, LOC104426816, LOC104427493,
LOC104428195, LOC104429473, LOC104430277, LOC104430634, LOC104431313, LOC104432331, LOC104432513, LOC104432632, LOC104432737, LOC104433064, LOC104433075, LOC104433924, LOC104433967, LOC104435120, LOC104436348, LOC104436355, LOC104436642, LOC104436643, LOC104436761, LOC104436818, LOC104437058, LOC104437467, LOC104437687, LOC104437937, LOC104438263,
LOC104438265, LOC104439167, LOC104439713, LOC104440373, LOC104440480, LOC104440715, LOC104440885, LOC104440983, LOC104441327, LOC104441385, LOC104441463, LOC104441488, LOC104441637, LOC104441759, LOC104441935, LOC104441953, LOC104442954, LOC104443333, LOC104443391, LOC104443440, LOC104443636, LOC104444101, LOC104444275, LOC104444319, LOC104444516,
LOC104444625, LOC104445525, LOC104445615, LOC104445637, LOC104445740, LOC104445778, LOC104445855, LOC104447719, LOC104448342, LOC104448475, LOC104448500, LOC104448892, LOC104448986, LOC104449318, LOC104449392, LOC104449469, LOC104449649, LOC104449700, LOC104449793, LOC104449800, LOC104449817, LOC104449867, LOC104449879, LOC104450016, LOC104450097,
LOC104450106, LOC104450140, LOC104450216, LOC104450808, LOC104451348, LOC104451764, LOC104452002, LOC104452029, LOC104452134, LOC104452635, LOC104453429, LOC104454127, LOC104454279, LOC104454488, LOC104455468, LOC104456020, LOC104456226, LOC104456330, LOC104456333, LOC104456367, LOC104456494, LOC104456708, LOC104457004, LOC108955653, LOC120291677,
XM_030624129.1, XM_030624846.1, XM_030626388.1, XM_030628880.1, XM_030629103.1, XM_030630859.1, XM_030632066.1, XM_030632656.1, XM_030634156.1, XM_030634702.1, XM_030635932.1, XM_030636257.1, XM_030638228.1, XM_030641906.1, XM_030642680.1, XM_030643018.1, XM_030645328.1, XM_030645661.1, XM_030649922.1, XM_030652130.1

MAP kinases (21):
- LOC104422038 (PI-PLC X domain-containing protein At5g67130)
- LOC104448103 (uncharacterized LOC104448103)
- LOC104457118 (PI-PLC X domain-containing protein At5g67130)
- LOC104422040 (PI-PLC X domain-containing protein At5g67130)
- LOC104430749 (serine/threonine-protein kinase EDR1)
- EUGRSUZ_F02643
- LOC104439207 (mitogen-activated protein kinase kinase kinase 1)
- EUGRSUZ_G00630
- LOC104439209 (mitogen-activated protein kinase kinase kinase 1b)
- LOC104429851 (PI-PLC X domain-containing protein At5g67130)
- LOC104422185 (mitogen-activated protein kinase 9)
- LOC104439208 (mitogen-activated protein kinase kinase kinase 1)
- LOC104418724 (PI-PLC X domain-containing protein At5g67130)
- LOC104448473 (germinal center kinase 1)
- EUGRSUZ_J01401
- LOC104436253 (uncharacterized LOC104436253)
- LOC104433198 (mitogen-activated protein kinase 9)
- EUGRSUZ_F00961
- LOC104425831 (mitogen-activated protein kinase 9)
- EUGRSUZ_E02127
- LOC104457292 (mitogen-activated protein kinase 20)

14-3-3 proteins (9):
- LOC104416141 (14-3-3-like protein)
- LOC104422092 (14-3-3-like protein A)
- LOC104441273 (14-3-3-like protein D)
- LOC104445006 (14-3-3-like protein D)
- LOC104447953 (14-3-3 protein 7)
- LOC104447984 (14-3-3-like protein)
- LOC104449166 (14-3-3-like protein B)
- LOC104449418 (14-3-3-like protein GF14 psi)
- XM_030628763.1

Misc (12):
- EUGRSUZ_E03266
- LOC104414279 (protein RALF-like 24)
- LOC104415597 (rapid alkalinization factor)
- LOC104418464 (ATP-dependent DNA helicase 2 subunit KU80)
- LOC104425312 (presenilin-like protein At1g08700)
- LOC104426182 (rapid alkalinization factor)
- LOC104426656 (rapid alkalinization factor)
- LOC104426747 (rapid alkalinization factor)
- LOC104441003 (protein RALF-like 19)
- LOC104456004 (protein RALF-like 24)
- LOC104456793 (rapid alkalinization factor)
- XM_030630874.1

Lipids (4):
EUGRSUZ_B01666, LOC104414192, EUGRSUZ_B01668, EUGRSUZ_B01683

Phosphorelay (8):
- LOC104414948 (histidine-containing phosphotransfer protein 1)
- LOC104457072 (histidine-containing phosphotransfer protein 1)
- LOC104430470 (histidine-containing phosphotransfer protein 1)
- LOC104414949 (histidine-containing phosphotransfer protein 1)
- LOC104449919 (histidine-containing phosphotransfer protein 4)
- LOC104417423 (histidine-containing phosphotransfer protein 1)
- LOC104417422 (histidine-containing phosphotransfer protein 1)
- LOC104425318 (histidine-containing phosphotransfer protein 1)

Light (111):
EUGRSUZ_A00910, EUGRSUZ_B00480, EUGRSUZ_B01006, EUGRSUZ_B01007, EUGRSUZ_B01008, EUGRSUZ_B01259, EUGRSUZ_B01895, EUGRSUZ_C03166, EUGRSUZ_D01455, EUGRSUZ_E01219, EUGRSUZ_E01986, EUGRSUZ_F00557, EUGRSUZ_G00741, EUGRSUZ_G01505, EUGRSUZ_G01680, EUGRSUZ_H00706, EUGRSUZ_I00433, EUGRSUZ_I00824, EUGRSUZ_I00868, EUGRSUZ_J01116, EUGRSUZ_K00826, EUGRSUZ_K01475, EUGRSUZ_L00168, EUGRSUZ_L03237, LOC104414113,
LOC104414137, LOC104414855, LOC104415544, LOC104416273, LOC104419060, LOC104419061, LOC104419156, LOC104419944, LOC104421077, LOC104421080, LOC104421786, LOC104422331, LOC104422387, LOC104422965, LOC104423189, LOC104423191, LOC104423750, LOC104424188, LOC104424820, LOC104425677, LOC104426540, LOC104426798, LOC104426850, LOC104426965, LOC104428400,
LOC104430887, LOC104432843, LOC104433535, LOC104433653, LOC104433825, LOC104433911, LOC104434588, LOC104435004, LOC104436680, LOC104437153, LOC104437242, LOC104438439, LOC104440621, LOC104441175, LOC104441266, LOC104441501, LOC104441680, LOC104442797, LOC104443382, LOC104443974, LOC104444683, LOC104444884, LOC104445030, LOC104447659, LOC104449036,
LOC104449480, LOC104449972, LOC104450129, LOC104450352, LOC104450980, LOC104452473, LOC104452656, LOC104452903, LOC104453097, LOC104453526, LOC104453553, LOC104453955, LOC104453985, LOC104454051, LOC104454224, LOC104454488, LOC104454542, LOC104456093, LOC104456099, LOC104456474, LOC104456603, LOC104456749, LOC104456819, LOC104456952, LOC104457228,
LOC104457398, XM_030624105.1, XM_030624583.1, XM_030626294.1, XM_030633101.1, XM_030635131.1, XM_030635962.1, XM_030643982.1, XM_030645552.1, XM_030645553.1, XM_030651931.1

Unspecified (8):
EUGRSUZ_F02135 EUGRSUZ_H04252 EUGRSUZ_H04289 LOC104420741 LOC104415377 LOC104415374 EUGRSUZ_H04286 LOC104421703

Signaling (1):
camp

Signaling (1):
n-butyryl-homoserine lactone

Signaling (1):
n-decanoyl-homoserine lactone

Signaling (1):
- n-dodecanoyl-homoserine lactone

Signaling (1):
- n-heptanoyl-homoserine lactone

Signaling (1):
n-hexanoyl-homoserine lactone

Signaling (1):
n-(beta-oxoocaproyl)-homoserine lactone

Signaling (1):
- n-octanoyl-homoserine lactone

Signaling (1):
- n-tetradecanoyl-homoserine lactone

MapMan bin: signalling
Identifier: 30
Child terms with annotated genes: signalling > in sugar and nutrient physiology (102); signalling > receptor kinases (2127); signalling > calcium (275); signalling > phosphinositides (38); signalling > G-proteins (220); signalling > MAP kinases (21); signalling > 14-3-3 proteins (9); signalling > misc (12); signalling > lipids (4); signalling > phosphorelay (8); signalling > light (111); signalling > unspecified (8); signaling (1); signaling (1); signaling (1); signaling (1); signaling (1); signaling (1); signaling (1); signaling (1); signaling (1)
